Organism: Erwinia mallotivora. Proteins placed by automatic annotation (unreviewed entries).

Sub-pathway: GMP from guanine
Step 1 of 1: hypoxanthine phosphoribosyltransferase (EC 2.4.2.8); xanthine phosphoribosyltransferase (EC 2.4.2.22). Genes: gpt (BG55_02070, A0A014Q1S9)
  IMP + diphosphate = hypoxanthine + 5-phospho-alpha-D-ribose 1-diphosphate [RHEA:17973]
  GMP + diphosphate = guanine + 5-phospho-alpha-D-ribose 1-diphosphate [RHEA:25424]
  XMP + diphosphate = xanthine + 5-phospho-alpha-D-ribose 1-diphosphate [RHEA:10800]

Not placed at a step:
Member: inosine kinase (EC 2.7.1.73). Genes: gsk (BG55_11695, A0A014N7K0)
  guanosine + ATP = GMP + ADP + H(+) [RHEA:27710]
  inosine + ATP = IMP + ADP + H(+) [RHEA:21140]

Pathway: GMP biosynthesis via salvage pathway (purine metabolism) in Erwinia mallotivora.
